Lyases: carbon-oxygen lyases (EC 4.2) in the metabolic network rhea_ENTFA of Enterococcus faecalis (strain ATCC 700802 / V583)

- methylglyoxal synthase: methylglyoxal + phosphate <=> dihydroxyacetone phosphate [generic compartment 1]. Genes: EF_0939. EC 4.2.3.3
- ADP-dependent NAD(P)H-hydrate dehydratase: ADP + (6S)-NADHX <=> NADH + AMP + H(+) + phosphate [generic compartment 1]. Genes: EF_1790. EC 4.2.1.136
- ADP-dependent NAD(P)H-hydrate dehydratase: ADP + (6S)-NADPHX <=> AMP + NADPH + H(+) + phosphate [generic compartment 1]. Genes: EF_1790. EC 4.2.1.136
- 3-dehydroquinate synthase: 7-phospho-2-dehydro-3-deoxy-D-arabino-heptonate <=> 3-dehydroquinate + phosphate [generic compartment 1]. Genes: EF_1563. EC 4.2.3.4
- 3-dehydroquinate dehydratase: 3-dehydroshikimate + H2O <=> 3-dehydroquinate [generic compartment 1]. Genes: EF_1731. EC 4.2.1.10
- 3-hydroxyacyl-[acyl-carrier-protein] dehydratase: a (2E)-enoyl-[ACP] + H2O <=> a (3R)-hydroxyacyl-[ACP] [generic compartment 1]. Genes: EF_0284 or EF_2878. EC 4.2.1.59
- DNA-(apurinic or apyrimidinic site) lyase: a 5'-end 5'-phospho-2'-deoxyribonucleoside-DNA + a 3'-end 2'-deoxyribonucleotide-(2,3-dehydro-2,3-deoxyribose 5'-phosphate)-DNA <=> 2'-deoxyribonucleotide-(2'-deoxyribose 5'-phosphate)-2'-deoxyribonucleotide-DNA [generic compartment 1]. Genes: EF_0879. EC 4.2.99.18
- mannonate dehydratase: D-mannonate <=> 2-dehydro-3-deoxy-D-gluconate + H2O [generic compartment 1]. Genes: EF_3135. EC 4.2.1.8
- o-succinylbenzoate synthase: 2-succinylbenzoate + H2O <=> (1R,6R)-6-hydroxy-2-succinyl-cyclohexa-2,4-diene-1-carboxylate [generic compartment 1]. Genes: EF_0450. EC 4.2.1.113
- N-acetylmuramic acid 6-phosphate etherase: N-acetyl-beta-D-muramate 6-phosphate + H2O <=> N-acetyl-beta-D-glucosamine 6-phosphate + (R)-lactate [generic compartment 1]. Genes: EF_0459 or EF_2436. EC 4.2.1.126
- chorismate synthase: 5-O-(1-carboxyvinyl)-3-phosphoshikimate <=> chorismate + phosphate [generic compartment 1]. Genes: EF_1564. EC 4.2.3.5
- phosphopyruvate hydratase: (2R)-2-phosphoglycerate <=> phosphoenolpyruvate + H2O [generic compartment 1]. Genes: EF_1961. EC 4.2.1.11
